Translation factors in Breznakiella homolactica RmG30

Genome GCF_016616095.2 (Spirochaetota); 10 of 21 orthologous groups present.

- TufA, Translation elongation factor EF-Tu, a GTPase (COG0050): JFL75_RS17365 (WP_215627937.1, 396 aa)
- Pth, Peptidyl-tRNA hydrolase (COG0193; EC 3.1.1.29): JFL75_RS10010 (WP_215626543.1, 207 aa)
  an N-acyl-L-alpha-aminoacyl-tRNA + H2O = an N-acyl-L-amino acid + a tRNA + H(+)
- PrfA, Protein chain release factor RF1 (COG0216): JFL75_RS17525 (WP_215627968.1, 361 aa)
- Efp, Translation elongation factor P (EF-P)/translation initiation factor 5A (eIF-5A) (COG0231): JFL75_RS18595 (WP_215628168.1, 187 aa)
- Tsf, Translation elongation factor EF-Ts (COG0264): JFL75_RS03925 (WP_215625394.1, 282 aa)
- InfC, Translation initiation factor IF-3 (COG0290): JFL75_RS00140 (WP_215624685.1, 171 aa)
- InfA, Translation initiation factor IF-1 (COG0361): JFL75_RS08485 (WP_010257891.1, 74 aa)
- FusA, Translation elongation factor EF-G, a GTPase (COG0480): JFL75_RS05160 (WP_215625619.1, 694 aa), JFL75_RS12605 (WP_215627037.1, 697 aa), JFL75_RS19095 (WP_215628264.1, 677 aa)
- InfB, Translation initiation factor IF-2, a GTPase (COG0532): JFL75_RS04500 (WP_215625496.1, 887 aa)
- PrfB, Protein chain release factor PrfB (COG1186): JFL75_RS05005 (WP_223292765.1, 369 aa), JFL75_RS14265 (WP_215627347.1, 138 aa), JFL75_RS14705 (WP_215627433.1, 214 aa)
Not found in this genome: SUI1 (COG0023), SUI2 (COG1093), GCD2 (COG1184), eRF1 (COG1503), GCD7 (COG1601), TIF6 (COG1976), EFB1 (COG2092), SelB (COG3276), PrfC (COG4108), TEF1 (COG5256), GCD11 (COG5257)
